A KEGG organism pathway
Organism: Leishmania major (Eukaryotes > Protists > Euglenozoa > Kinetoplasts)
Genes are placed on KEGG's reference pathway by orthology. The organism may not use every step.

## Reactions
Propenoyl-CoA <=> 3-Hydroxypropionyl-CoA. 3-Hydroxypropionyl-CoA <=> Propenoyl-CoA + H2O (R03045, EC 4.2.1.17). Catalysed by enoyl-CoA hydratase: LMJF_29_2310.
3-Hydroxypropionyl-CoA <=> 3-Hydroxypropanoate. 3-Hydroxypropanoate + CoA <=> 3-Hydroxypropionyl-CoA + H2O (R03158, EC 3.1.2.4). Catalysed by 3-hydroxyisobutyryl-CoA hydrolase: LMJF_32_3650, LMJF_32_3660, LMJF_32_3670, LMJF_32_3680.
Malonyl-CoA => Acetyl-CoA. Malonyl-CoA <=> Acetyl-CoA + CO2 (R00233, EC 4.1.1.9). Catalysed by malonyl-CoA decarboxylase: LMJF_07_0730.
3-Aminopropanal => beta-Alanine. 3-Aminopropanal + NAD+ + H2O <=> beta-Alanine + NADH + H+ (R00904, EC 1.2.1.3). Catalysed by aldehyde dehydrogenase (NAD+): ALDH2 (LMJF_25_1120).
4-Aminobutyraldehyde => 4-Aminobutanoate. 4-Aminobutyraldehyde + NAD+ + H2O <=> 4-Aminobutanoate + NADH + H+ (R02549, EC 1.2.1.3). Catalysed by aldehyde dehydrogenase (NAD+): ALDH2.

## Compounds on the reference map, across all species
Acetyl-CoA; L-Aspartate; Malonyl-CoA; beta-Alanine; Propanoyl-CoA; Uracil; L-Histidine; 3-Oxopropanoate; Spermidine; 4-Aminobutanoate; Malonate; Carnosine; 5,6-Dihydrouracil; 4-Aminobutyraldehyde; Spermine; Propynoate; Pantothenate; Propenoyl-CoA; 1,3-Diaminopropane; 3-Hydroxypropanoate; N-Acetyl-beta-alanine; beta-Alanyl-N(pi)-methyl-L-histidine; beta-Alanyl-CoA; 3-Ureidopropionate; D-4'-Phosphopantothenate; Quinolinate; beta-Alanyl-L-arginine; beta-Alanyl-L-lysine; 3-Aminopropanal; 3-Hydroxypropionyl-CoA; beta-Nitropropanoate; 3-Aminopropiononitrile

This pathway is beta-Alanine metabolism - Leishmania major.
KEGG pathway lma00410
Class: Metabolism > Metabolism of other amino acids

## Related pathways
Fatty acid biosynthesis; Pyrimidine metabolism; Alanine, aspartate and glutamate metabolism; Arginine and proline metabolism; Cyanoamino acid metabolism; Propanoate metabolism; Pantothenate and CoA biosynthesis
